S100A12: predicted functional interactions
Reactome functional interaction network. Organism: Homo sapiens.

S100A12 has a predicted functional interaction (classifier score) with S100A7 (0.90).